# ITGA3
Organism: Callithrix jacchus

Ligands in cell-cell communication lists:
- ADAM9: listed by ConnectomeDB2025; inferred from the human pair; PMID 15361064
- CSPG4: listed by ConnectomeDB2025; inferred from the human pair; PMID 15181153
- ENSCJAG00000074394: listed by ConnectomeDB2025; inferred from the human pair; PMID 16413178, 9624186
- FN1: listed by ConnectomeDB2025; inferred from the human pair; PMID 26318455
- LAMA3: listed by ConnectomeDB2025; inferred from the human pair; PMID 16413178, 16571677, 23236172
- LAMA4: listed by ConnectomeDB2025; inferred from the human pair; PMID 12454288
- LAMB1: listed by ConnectomeDB2025; inferred from the human pair; PMID 9624186
- LAMB3: listed by ConnectomeDB2025; inferred from the human pair; PMID 16413178, 2032285
- LAMC1: listed by ConnectomeDB2025; inferred from the human pair; PMID 9624186
- LAMC2: listed by ConnectomeDB2025; inferred from the human pair; PMID 16413178, 9624186
- LGALS8: listed by ConnectomeDB2025; inferred from the human pair; PMID 10852818
- NID1: listed by ConnectomeDB2025; inferred from the human pair; PMID 1527019
- RELN: listed by ConnectomeDB2025; inferred from the human pair; PMID 10939329
- THBS1: listed by ConnectomeDB2025; inferred from the human pair; PMID 10196234
- TIMP2: listed by ConnectomeDB2025; inferred from the human pair; PMID 12887919, 16326706